Biotin biosynthesis in Methanocaldococcus infernus ME

Class: Cofactor biosynthesis. Proteins placed by automatic annotation (unreviewed entries).

Sub-pathway: 7,8-diaminononanoate from 8-amino-7-oxononanoate (SAM route)
Step 1 of 1: adenosylmethionine--8-amino-7-oxononanoate transaminase (EC 2.6.1.62). Genes: bioA (Metin_0590, D5VRQ6)
  (8S)-8-amino-7-oxononanoate + S-adenosyl-L-methionine = S-adenosyl-4-methylsulfanyl-2-oxobutanoate + (7R,8S)-7,8-diammoniononanoate [RHEA:16861]

Sub-pathway: biotin from 7,8-diaminononanoate
Step 1 of 2: dethiobiotin synthase (EC 6.3.3.3). Genes: bioD (Metin_0188, D5VQK6)
  (7R,8S)-7,8-diammoniononanoate + CO2 + ATP = (4R,5S)-dethiobiotin + ADP + phosphate + 3 H(+) [RHEA:15805]
Step 2 of 2: biotin synthase (EC 2.8.1.6). Genes: bioB (Metin_0082, D5VQA1)
  (4R,5S)-dethiobiotin + (sulfur carrier)-SH + 2 reduced [2Fe-2S]-[ferredoxin] + 2 S-adenosyl-L-methionine = (sulfur carrier)-H + biotin + 2 5'-deoxyadenosine + 2 L-methionine + 2 oxidized [2Fe-2S]-[ferredoxin] [RHEA:22060]

Not placed at a step:
Other members. Genes: Metin_0672 (D5VRY6)
